allantoin degradation to ureidoglycolate I (urea producing)

Organism: Saccharomyces cerevisiae S288C
Source: YeastCyc 27.5
This pathway was predicted computationally in this organism.

Reaction steps:
1. (S)-(+)-allantoin + H2O => H+ + allantoate (EC 3.5.2.5; ALLANTOINASE-RXN)
   enzyme: allantoinase, encoded by DAL1 (YIR027C); evidence: experimental, PMID 1803816
2. H2O + allantoate => (S)-ureidoglycolate + urea (EC 3.5.3.4; ALLANTOICASE-RXN)
   enzyme: allantoicase, encoded by DAL2 (YIR029W); activated by urea-1-carboxylate; evidence: experimental, PMID 385448, 15020593

Genes (2): DAL1, DAL2

Identifier: PWY-5697
Pathway class: Allantoin Degradation
Part of: allantoin degradation to glyoxylate I
Evidence: computational
